Chorismate biosynthesis in Peribacillus asahii

Class: Metabolic intermediate biosynthesis. Proteins placed by automatic annotation (unreviewed entries).

Sub-pathway: chorismate from D-erythrose 4-phosphate and phosphoenolpyruvate
Step 2 of 7: 3-dehydroquinate synthase (EC 4.2.3.4). Genes: aroB (D1953_01320, A0A398BHX8)
  7-phospho-2-dehydro-3-deoxy-D-arabino-heptonate = 3-dehydroquinate + phosphate [RHEA:21968]
Step 3 of 7: 3-dehydroquinate dehydratase (EC 4.2.1.10). Genes: aroQ (D1953_02165, A0A398BQP9)
  3-dehydroquinate = 3-dehydroshikimate + H2O [RHEA:21096]
Step 4 of 7: shikimate dehydrogenase (NADP(+)) (EC 1.1.1.25); quinate/shikimate dehydrogenase [NAD(P)(+)] (EC 1.1.1.282); quinate/shikimate dehydrogenase (NAD(+)) (EC 1.1.1.24). Genes: aroE (D1953_02745, A0A398BIM0)
  shikimate + NADP(+) = 3-dehydroshikimate + NADPH + H(+) [RHEA:17737]
  L-quinate + NAD(+) = 3-dehydroquinate + NADH + H(+) [RHEA:22364]
  shikimate + NAD(+) = 3-dehydroshikimate + NADH + H(+) [RHEA:17741]
Step 5 of 7: shikimate kinase (EC 2.7.1.71). Genes: aroK (D1953_09375, A0A398BFU1)
  shikimate + ATP = 3-phosphoshikimate + ADP + H(+) [RHEA:13121]
Step 6 of 7: 3-phosphoshikimate 1-carboxyvinyltransferase (EC 2.5.1.19). Genes: aroA (D1953_01300, A0A398BN70)
  3-phosphoshikimate + phosphoenolpyruvate = 5-O-(1-carboxyvinyl)-3-phosphoshikimate + phosphate [RHEA:21256]
Step 7 of 7: chorismate synthase (EC 4.2.3.5). Genes: aroC (D1953_01325, A0A398BG26)
  5-O-(1-carboxyvinyl)-3-phosphoshikimate = chorismate + phosphate [RHEA:21020]
